Organism: Homo sapiens

Components:
SKIL (Ski-like protein, UniProt P12757)
JMJD1C (Jumonji domain-containing protein 1C, UniProt Q15652)
MPND (MPN domain-containing protein, UniProt Q8N594)

hu.MAP: huMAP3_12145.1
Evidence: machine learning method evidence used in automatic assertion (ECO:0008004)

Complex: Predicted complex JMJD1C-MPND-SKIL
Complex Portal accession: CPX-20811